Organism: Volvox carteri
Source: VcarteriCyc enzyme list, placed on PMN pathways by enzyme name (computationally predicted pathway/genome database)

Steps:
1. H+ + H2O + 2'-deoxycytidine => 2'-deoxyuridine + ammonium (EC 3.5.4.5)
   enzyme: deoxycytidine deaminase, encoded by Vocar.0001s0331
2. 2'-deoxyuridine + ATP => H+ + dUMP + ADP (EC 2.7.1.145, 2.7.1.21)
   no enzyme is linked to this step in the database
3. a 5,10-methylenetetrahydrofolate + dUMP => dTMP + a 7,8-dihydrofolate (EC 2.1.1.45)
   enzyme: thymidylate synthase, encoded by Vocar.0050s0064, Vocar.0005s0400
4. thymidine + ATP => H+ + dTMP + ADP (EC 2.7.1.145, 2.7.1.21)
   enzyme: thymidine kinase, encoded by Vocar.0035s0128
5. 2'-deoxycytidine + a nucleoside triphosphate => dCMP + a nucleoside diphosphate + H+ (EC 2.7.1.74)
   enzyme: 2'-deoxycytidine kinase, encoded by Vocar.0036s0029
   follows step 1
6. ATP + dCMP => ADP + dCDP (EC 2.7.4.25, 2.7.4.14, 2.7.4.13)
   enzyme: dCMP kinase, encoded by Vocar.0001s1321
7. ATP + dCDP => ADP + dCTP (EC 2.7.4.6)
   no enzyme is linked to this step in the database
8. ATP + dTMP => ADP + dTDP (EC 2.7.4.12, 2.7.4.13, 2.7.4.9)
   enzyme: dTMP kinase, encoded by Vocar.0035s0133, Vocar.0035s0134
9. ATP + dTDP => ADP + dTTP (EC 2.7.4.6)
   no enzyme is linked to this step in the database

Genes (8): Vocar.0001s0331, Vocar.0050s0064, Vocar.0005s0400, Vocar.0035s0128, Vocar.0036s0029, Vocar.0001s1321, Vocar.0035s0133, Vocar.0035s0134

This is the pathway superpathway of pyrimidine deoxyribonucleoside salvage

Identifier: PWY-7200
Pathway class: Pyrimidine Nucleotide Salvage
Sub-pathways: pyrimidine deoxyribonucleosides salvage; pyrimidine deoxyribonucleotide phosphorylation
Evidence in the reference record: computational

Summary (from the reference record of this pathway):
General Background Deoxyribonucleotides are synthesised de novo at the diphosphate level through reduction of the 2’-hydroxyl group of the corresponding ribonucleotides (see pyrimidine deoxyribonucleotides de novo biosynthesis I). This reduction is mediated by the key enzyme ribonucleoside-diphosphate reductase. The de novo synthesis of ribonucleotides is very expensive, and organisms have adapted to salvage potential precursors from their environment. Since nucleotides can not be imported into the cell due to the negative charge of the phosphate groups, salvage is limited to free bases and nucleosides. Salvage is very important for many types of organisms and cells. It has been shown that in quiescent or terminally differentiated mammalian cells, resting in the G0 phase, ribonucleotide reductase is not produced due to a block during transcription and the cells rely on salvage for deoxyribonucleotides for DNA repair [PMID 3044582, 1696835]. Similarly, the salvage pathway is the sole provider of deoxyribonucleotides to be used in DNA repair or mitochondrial DNA replication in G1 cells. Studies with the plant Arabidopsis thaliana showed that uracil salvage is necessary for early development [PMID 19563437] and that uridine salvage plays a crucial role in photoassimilate allocation and partioning [PMID 21828290]. The deoxyribonucleosides enter through the cell membrane by facilitated diffusion via a low affinity, high capacity, non-concentrative nucleoside carrier protein with a wide specificity, possessed by almost all animal cells [PMID 3048401]. The next step in the salvage pathway is the phosphorylation of the nucleosides to monophosphates. Once phosphorylation occurs, the nucleotides are trapped intracellularly due to their negative charge. About This Pathway Deoxyribonucleoside kinases salvage deoxyribonucleosides by phosphorylating them at the 5' position. The key enzymes in the salvage of pyrimidine deoxyribonucleosides are thymidine kinase (EC 2.7.1.21), (which also phosphorylates deoxyuridine) and deoxycytidine kinase (EC 2.7.1.74). This salvage pathway is well characterized in bacteria [PMID 402352], mammals [PMID 7494863], and plants [PMID 22897443]. Mammalian cells contain both of these kinases. In humans deoxycytidine kinase is encoded by the DCK gene, while two isozymes, encoded by TK1 and TK2, catalyze thymidine kinase activity [PMID 6281270, 8380161]. Arabidopsis thaliana posseses two thymidine kinase genes (TK1a and TK1b), and a broad substrate range deoxynucleoside kinase encoded by a single DNK gene that can phosphorylate both 2'-deoxyuridine and 2'-deoxycytidine [PMID 22897443]. Most eubacteria also employ this salvage pathway. However, some organisms, including Escherichia coli and Salmonella enterica enterica serovar Typhi, lack the enzyme that phosphorylates deoxycytidine. The yeast Saccharomyces cerevisiae does not have any deoxyribonucleoside kinases, and thus does not possess this pathway. In addition to these two kinases, the pathway also shows how 2'-deoxycytidine can be salvaged for the synthesis of deoxythymidine nucleotides. This is enabled by deamination to 2'-deoxyuridine, followed by phosphorylation by thymidine kinase to form dUMP. The latter can be converted directly to dTMP by the action of thymidylate synthase (EC 2.1.1.45). Once formed, the monophosphates are phosphorylated further to form the triphosphates that are required for DNA synthesis. dTMP is phosphorylated to the diphosphate form by a specific dTMP kinase (EC 2.7.4.9), while dCMP is phosphorylated in eukaryotes by the bifunctional UMP/CMP kinase (EC 2.7.4.14) and in prokaryotes by a dedicated (d)CMP kinase (EC 2.7.4.25). Both diphosphates, dUDP and dCDP, are phosphorylated to the triphosphate forms by the broad-substrate range nucleoside-diphosphate kinase (EC 2.7.4.6).
